Pentose and glucuronate interconversions in Kocuria marina
Subsystem of 223184.29 (emmamglass/ProbioticsAndWomensHealth), a genome-scale metabolic model of Kocuria marina. It holds 8 reactions and 9 genes.
The model file names no subsystems; reactions are grouped by the subsystem or pathway that their identifiers have in BiGG, VMH, KEGG or MetaCyc, so a group may be only a fragment of its pathway.
The model names genes by KEGG entries, such as sld:T261_0279. These are probably homologs, not this organism's own genes.

1. 2,5-dioxopentanoate:NADP+ 5-oxidoreductase, EC 1.2.1.26, 1.2.1.3
   2,5-Dioxopentanoate + H2O + NADP ⇌ NADPH + 2-Oxoglutarate + 2 H+  (cytosol)
   Genes: sld:T261_0279 or bme:BMEII0141

2. D-xylose:NADP+ 1-oxidoreductase, EC 1.1.1.179
   beta-D-Xylose + NADP ⇌ D-Xylonolactone + NADPH + H+  (cytosol)
   Genes: halj:G9465_01140

3. D-xylose:NAD+ 1-oxidoreductase, EC 1.1.1.121
   NAD + beta-D-Xylose ⇌ NADH + H+ + D-Xylonolactone  (cytosol)
   Genes: halj:G9465_01140

4. D-mannonate hydro-lyase, EC 4.2.1.8
   D-Mannonate → 2-keto-3-deoxygluconate + H2O  (cytosol)
   Genes: kod:HBK84_10980

5. 2,3-cis-polyol(DPN) dehydrogenase (C3-5), EC 1.1.1.9
   Xylitol + NAD ⇌ D-Lyxulose + NADH + H+  (cytosol)
   Genes: krs:EQG70_00080 or kod:HBK84_09305

6. Xylulokinase, EC 2.7.1.17
   ATP + D-Lyxulose ⇌ ADP + H+ + D-Xylulose5-phosphate  (cytosol)
   Genes: kod:HBK84_09340

7. D-Altronate:NAD+ 3-oxidoreductase, EC 1.1.1.58
   D-Altronate + NAD ⇌ D-Tagaturonate + NADH + H+  (cytosol)
   Genes: sbu:SpiBuddy_3010

8. GALU, EC 2.7.7.9
   UTP + Glucose-1-phosphate ⇌ PPi + UDP-glucose  (cytosol)
   Genes: kii:KocCE7_03520

Genes: sld:T261_0279, bme:BMEII0141, halj:G9465_01140, kod:HBK84_10980, krs:EQG70_00080, kod:HBK84_09305, sbu:SpiBuddy_3010, kii:KocCE7_03520, kod:HBK84_09340